Pathway: Ether lipid metabolism - Epargyreus clarus
KEGG pathway eclr00565
Organism: Epargyreus clarus (Eukaryotes > Animals > Insects > Lepidoptera)
Projected from a reference pathway through KEGG orthologs, so not all of it need apply to this organism.
Only part of this genome's gene assignments is listed here.
Class: Metabolism > Lipid metabolism

## Reactions
  O-1-Alk-1-enyl-2-acyl-sn-glycero-3-phosphoethanolamine => 1-(1-Alkenyl)-sn-glycero-3-phosphoethanolamine. O-1-Alk-1-enyl-2-acyl-sn-glycero-3-phosphoethanolamine + H2O <=> 1-(1-Alkenyl)-sn-glycero-3-phosphoethanolamine + Carboxylate (R07379, EC 3.1.1.4). Catalysed by phospholipase B1, membrane-associated: 140750235; calcium-independent phospholipase A2: iPLA2-VIA (140756127).
  O-1-Alk-1-enyl-2-acyl-sn-glycero-3-phosphoethanolamine <=> 1-Alkenyl-2-acylglycerol. O-1-Alk-1-enyl-2-acyl-sn-glycero-3-phosphoethanolamine + CMP <=> 1-Alkenyl-2-acylglycerol + CDP-ethanolamine (R07384, EC 2.7.8.1). Catalysed by choline/ethanolamine phosphotransferase: bbc (140751969).
  O-1-Alk-1-enyl-2-acyl-sn-glycero-3-phosphoethanolamine => 2-Acyl-1-(1-alkenyl)-sn-glycero-3-phosphate. O-1-Alk-1-enyl-2-acyl-sn-glycero-3-phosphoethanolamine + H2O <=> 2-Acyl-1-(1-alkenyl)-sn-glycero-3-phosphate + Ethanolamine (R07385, EC 3.1.4.4). Catalysed by phospholipase D1/2: Pld (140751538); phospholipase D3/4: 140745003.
  1-Alkyl-2-acetyl-sn-glycerol => 2-Acetyl-1-alkyl-sn-glycero-3-phosphocholine. CDP-choline + 1-Alkyl-2-acetyl-sn-glycerol <=> CMP + 2-Acetyl-1-alkyl-sn-glycero-3-phosphocholine (R04321, EC 2.7.8.2). Catalysed by choline/ethanolamine phosphotransferase: bbc.
  2-Acetyl-1-alkyl-sn-glycero-3-phosphocholine => 1-Organyl-2-lyso-sn-glycero-3-phosphocholine. 2-Acetyl-1-alkyl-sn-glycero-3-phosphocholine + H2O <=> 1-Organyl-2-lyso-sn-glycero-3-phosphocholine + Acetate (R04452, EC 3.1.1.47). Catalysed by platelet-activating factor acetylhydrolase IB subunit beta/gamma: Paf-AHalpha (140748060).
  1-Organyl-2-lyso-sn-glycero-3-phosphocholine => 2-Acetyl-1-alkyl-sn-glycero-3-phosphocholine. Acetyl-CoA + 1-Organyl-2-lyso-sn-glycero-3-phosphocholine <=> CoA + 2-Acetyl-1-alkyl-sn-glycero-3-phosphocholine (R03437, EC 2.3.1.67). Catalysed by lysophosphatidylcholine acyltransferase / lyso-PAF acetyltransferase: LPCAT (140755819).
  1-Organyl-2-lyso-sn-glycero-3-phosphocholine => 1-Radyl-2-acyl-sn-glycero-3-phosphocholine. Acyl-CoA + 1-Organyl-2-lyso-sn-glycero-3-phosphocholine <=> CoA + 1-Radyl-2-acyl-sn-glycero-3-phosphocholine (R03438, EC 2.3.1.23). Catalysed by lysophosphatidylcholine acyltransferase / lyso-PAF acetyltransferase: LPCAT.
  1-Radyl-2-acyl-sn-glycero-3-phosphocholine => 1-Organyl-2-lyso-sn-glycero-3-phosphocholine. 1-Radyl-2-acyl-sn-glycero-3-phosphocholine + H2O <=> 1-Organyl-2-lyso-sn-glycero-3-phosphocholine + Carboxylate (R07387, EC 3.1.1.4). Catalysed by phospholipase B1, membrane-associated: 140750235; calcium-independent phospholipase A2: iPLA2-VIA.
  2-Acyl-1-alkyl-sn-glycero-3-phosphate => 1-Alkyl-2-acylglycerol. 2-Acyl-1-alkyl-sn-glycero-3-phosphate + H2O <=> 1-Alkyl-2-acylglycerol + Orthophosphate (R04162, EC 3.1.3.4). Catalysed by phospholipid phosphatase: 140752146, 140752393.
  1-Alkyl-2-acylglycerol => 1-Alkyl-2-acylglycerophosphoethanolamine. CDP-ethanolamine + 1-Alkyl-2-acylglycerol <=> CMP + 1-Alkyl-2-acylglycerophosphoethanolamine (R06364, EC 2.7.8.1). Catalysed by choline/ethanolamine phosphotransferase: bbc.
  1-Alkyl-2-acylglycerophosphoethanolamine => O-1-Alk-1-enyl-2-acyl-sn-glycero-3-phosphoethanolamine. 1-Alkyl-2-acylglycerophosphoethanolamine + 2 Ferrocytochrome b5 + Oxygen + 2 H+ <=> O-1-Alk-1-enyl-2-acyl-sn-glycero-3-phosphoethanolamine + 2 Ferricytochrome b5 + 2 H2O (R04571, EC 1.14.19.77). Catalysed by plasmanylethanolamine desaturase: Kua (140747792).
  1-Alkyl-2-acylglycerol => 1-Radyl-2-acyl-sn-glycero-3-phosphocholine. 1-Alkyl-2-acylglycerol + CDP-choline <=> 1-Radyl-2-acyl-sn-glycero-3-phosphocholine + CMP (R07389, EC 2.7.8.2). Catalysed by choline/ethanolamine phosphotransferase: bbc.
  Acylglycerone phosphate => O-Alkylglycerone phosphate. Acylglycerone phosphate + Long-chain alcohol <=> O-Alkylglycerone phosphate + Long-chain acid anion (R04311, EC 2.5.1.26). Catalysed by alkyldihydroxyacetonephosphate synthase: Agps (140744135).
